NAD biosynthesis in Micavibrio aeruginosavorus ARL-13

Genome GCF_000226315.1 (Bdellovibrionota); 4 of 9 orthologous groups present.

- PncB, Nicotinate phosphoribosyltransferase (COG1488; EC 6.3.4.21): MICA_RS07410 (WP_014103109.1, 528 aa)
- NadD, Nicotinate mononucleotide adenylyltransferase (COG1057; EC 2.7.7.18): MICA_RS05605 (WP_014102739.1, 205 aa)
- NadE, NAD+ synthase (COG0171; EC 6.3.1.5): MICA_RS07415 (WP_014103110.1, 559 aa)
- PncC, Nicotinamide mononucleotide deamidase (COG1546; EC 3.5.1.42): MICA_RS06065 (WP_014102832.1, 160 aa)
Not found in this genome: NadB (COG0029), NadA (COG0379), NadC (COG0157), NadR (COG1056), NadR3 (COG3172)
